Organism: Trinickia dabaoshanensis. Proteins placed by automatic annotation (unreviewed entries).

Sub-pathway: betaine from betaine aldehyde
Step 1 of 1: betaine-aldehyde dehydrogenase (EC 1.2.1.8); choline dehydrogenase (EC 1.1.99.1). Genes: betA (C0Z18_05500, A0A2N7VXV1)
  betaine aldehyde + NAD(+) + H2O = glycine betaine + NADH + 2 H(+) [RHEA:15305]
  choline + A = betaine aldehyde + AH2 [RHEA:17433]
Step 1 of 1: betaine-aldehyde dehydrogenase (EC 1.2.1.8). Genes: betB (C0Z18_05495, A0A2N7VYD5)
  betaine aldehyde + NAD(+) + H2O = glycine betaine + NADH + 2 H(+) [RHEA:15305]
  betaine aldehyde + NADP(+) + H2O = glycine betaine + NADPH + 2 H(+) [RHEA:30067]

Pathway: betaine biosynthesis via choline pathway (amine and polyamine biosynthesis) in Trinickia dabaoshanensis.
